IMP biosynthesis via salvage pathway in Bifidobacterium scaligerum

Class: Purine metabolism. Proteins placed by automatic annotation (unreviewed entries).

Sub-pathway: IMP from hypoxanthine
Step 1 of 1: hypoxanthine phosphoribosyltransferase (EC 2.4.2.8). Genes: hpt (CUU80_05015, A0A2M9HRG6)
  IMP + diphosphate = hypoxanthine + 5-phospho-alpha-D-ribose 1-diphosphate [RHEA:17973]
  GMP + diphosphate = guanine + 5-phospho-alpha-D-ribose 1-diphosphate [RHEA:25424]
